Pathway: Benzoate degradation - Pseudomonas xantholysinigenes
KEGG pathway pxn00362
Organism: Pseudomonas xantholysinigenes (Prokaryotes > Bacteria > other Gammaproteobacteria > Pseudomonas)
The steps and any description are KEGG's general ones. This genome's genes are matched to them by orthology.
Class: Metabolism > Xenobiotics biodegradation and metabolism

## Reactions
  2-Oxo-2,3-dihydrofuran-5-acetate => 3-Oxoadipate. 2-Oxo-2,3-dihydrofuran-5-acetate + H2O <=> 3-Oxoadipate (R02991, EC 3.1.1.24). Catalysed by 3-oxoadipate enol-lactonase: pcaD (HU772_005105).
  Cyclohexane-1-carboxylate => trans-4-Hydroxycyclohexanecarboxylate. Cyclohexane-1-carboxylate + 2 Reduced ferredoxin + Oxygen + 2 H+ <=> trans-4-Hydroxycyclohexanecarboxylate + 2 Oxidized ferredoxin + H2O (R13327, EC 1.14.15.40). Catalysed by ferredoxin, 2Fe-2S: fdx (HU772_020415).
  4-Hydroxy-2-oxopentanoate => Acetaldehyde + Pyruvate. Acetaldehyde + Pyruvate <=> 4-Hydroxy-2-oxopentanoate (R00750, EC 4.1.3.39). Catalysed by 4-hydroxy 2-oxovalerate aldolase: HU772_006950.
  2-Hydroxymuconate <=> gamma-Oxalocrotonate (R03966, EC 5.3.2.6). Catalysed by 4-oxalocrotonate tautomerase: HU772_014880.
  3-Oxoadipyl-CoA => Succinyl-CoA + Acetyl-CoA. Succinyl-CoA + Acetyl-CoA <=> CoA + 3-Oxoadipyl-CoA (R00829, EC 2.3.1.16, 2.3.1.174). Catalysed by acetyl-CoA acyltransferase: fadA (HU772_008275); 3-oxoadipyl-CoA thiolase: pcaF (HU772_012565), pcaF (HU772_005090).
  3,4-Dihydroxybenzoate => 3-Carboxy-cis,cis-muconate. 3,4-Dihydroxybenzoate + Oxygen <=> 3-Carboxy-cis,cis-muconate (R01631, EC 1.13.11.3). Catalysed by protocatechuate 3,4-dioxygenase, alpha subunit: pcaG (HU772_021460); protocatechuate 3,4-dioxygenase, beta subunit: pcaH (HU772_021465).
  3-Carboxy-cis,cis-muconate => 2-Carboxy-2,5-dihydro-5-oxofuran-2-acetate. 2-Carboxy-2,5-dihydro-5-oxofuran-2-acetate <=> 3-Carboxy-cis,cis-muconate (R03307, EC 5.5.1.2). Catalysed by 3-carboxy-cis,cis-muconate cycloisomerase: HU772_005100.
  2-Carboxy-2,5-dihydro-5-oxofuran-2-acetate <=> 2-Oxo-2,3-dihydrofuran-5-acetate. 2-Carboxy-2,5-dihydro-5-oxofuran-2-acetate <=> 2-Oxo-2,3-dihydrofuran-5-acetate + CO2 (R03470, EC 4.1.1.44). Catalysed by 4-carboxymuconolactone decarboxylase: HU772_020170, pcaC (HU772_005110).
  4-Hydroxybenzoate <=> 3,4-Dihydroxybenzoate. 4-Hydroxybenzoate + Oxygen + NADPH + H+ <=> 3,4-Dihydroxybenzoate + NADP+ + H2O (R01298, EC 1.14.13.2). Catalysed by p-hydroxybenzoate 3-monooxygenase: pobA (HU772_010985).
  4-Hydroxybenzoyl-CoA => 4-Hydroxybenzoate. 4-Hydroxybenzoyl-CoA + H2O <=> 4-Hydroxybenzoate + CoA (R01301, EC 3.1.2.23). Catalysed by 4-hydroxybenzoyl-CoA thioesterase: ybgC (HU772_018415).
  3-Hydroxypimeloyl-CoA => 3-Oxopimeloyl-CoA. 3-Hydroxypimeloyl-CoA + NAD+ <=> 3-Oxopimeloyl-CoA + NADH + H+ (R05305, EC 1.1.1.35). Catalysed by 3-hydroxyacyl-CoA dehydrogenase / enoyl-CoA hydratase / 3-hydroxybutyryl-CoA epimerase / enoyl-CoA isomerase: fadB (HU772_008270).
  3-Oxopimeloyl-CoA => Glutaryl-CoA. 3-Oxopimeloyl-CoA + CoA <=> Glutaryl-CoA + Acetyl-CoA (R05586, EC 2.3.1.16). Catalysed by acetyl-CoA acyltransferase: fadA.
  Glutaryl-CoA => Crotonoyl-CoA. Glutaryl-CoA + Electron-transferring flavoprotein <=> Crotonoyl-CoA + Reduced electron-transferring flavoprotein + CO2 (R02488, EC 1.3.8.6). Catalysed by glutaryl-CoA dehydrogenase: HU772_024190.
  Crotonoyl-CoA => (S)-3-Hydroxybutanoyl-CoA. (S)-3-Hydroxybutanoyl-CoA <=> Crotonoyl-CoA + H2O (R03026, EC 4.2.1.17). Catalysed by enoyl-CoA hydratase: HU772_012545, HU772_015970; 3-hydroxyacyl-CoA dehydrogenase / enoyl-CoA hydratase / 3-hydroxybutyryl-CoA epimerase / enoyl-CoA isomerase: fadB.
  (S)-3-Hydroxybutanoyl-CoA => Acetoacetyl-CoA. (S)-3-Hydroxybutanoyl-CoA + NADP+ <=> Acetoacetyl-CoA + NADPH + H+ (R01976, EC 1.1.1.157). Catalysed by 3-hydroxybutyryl-CoA dehydrogenase: paaC (HU772_012555), HU772_014535.
  Acetoacetyl-CoA => Acetyl-CoA. 2 Acetyl-CoA <=> CoA + Acetoacetyl-CoA (R00238, EC 2.3.1.16, 2.3.1.9). Catalysed by acetyl-CoA C-acetyltransferase: HU772_013845, HU772_014530, HU772_015980, HU772_021725, HU772_003985; acetyl-CoA acyltransferase: fadA.

## Compounds on the reference map, across all species
Pyruvate; Acetyl-CoA; Oxaloacetate; Acetaldehyde; Catechol; Succinyl-CoA; Phenol; 4-Hydroxybenzoate; Benzoate; 2,3-Dihydroxybenzoate; 3,4-Dihydroxybenzoate; Acetoacetyl-CoA; Benzoyl-CoA; Glutaryl-CoA; Hydroquinone; 3-Hydroxybenzoate; 2-Hydroxy-2,4-pentadienoate; 2,5-Dihydroxybenzoate; 2-Hydroxymuconate semialdehyde; 3-Oxoadipate; Crotonoyl-CoA; Pimeloyl-CoA; (S)-3-Hydroxybutanoyl-CoA; 3-Carboxy-cis,cis-muconate; 2-Carboxy-2,5-dihydro-5-oxofuran-2-acetate; Benzene; Resorcinol; 2-Maleylacetate; 3-Oxoadipyl-CoA; Glutaconyl-1-CoA; cis,cis-Muconate; 2-Hydroxymuconate; 4-Methoxybenzoate; Benzene-1,2,4-triol; 4-Hydroxybenzoyl-CoA; gamma-Oxalocrotonate; 2-Oxo-2,3-dihydrofuran-5-acetate; 4-Hydroxy-2-oxopentanoate; 2-Pyrone-4,6-dicarboxylate; 3-Hydroxy-cis,cis-muconate; 4-Oxocyclohexanecarboxylate; cis-1,2-Dihydrobenzene-1,2-diol; 4-Carboxy-4-hydroxy-2-oxoadipate; (1E,3E)-4-Hydroxybuta-1,3-diene-1,2,4-tricarboxylate; trans-4-Hydroxycyclohexanecarboxylate; (1E)-4-Oxobut-1-ene-1,2,4-tricarboxylate; 3-Carboxy-2-hydroxymuconate semialdehyde; 4-Carboxy-2-hydroxymuconate semialdehyde; 3-Carboxy-2,5-dihydro-5-oxofuran-2-acetate; 2-Hydroxy-2-hydropyrone-4,6-dicarboxylate; Parapyruvate; 4-Methylene-2-oxoglutarate; (1R,6S)-1,6-Dihydroxycyclohexa-2,4-diene-1-carboxylate; Cyclohexa-1,5-diene-1-carbonyl-CoA; 2-Aminobenzenesulfonate; 3-Sulfocatechol; 3-Hydroxypimeloyl-CoA; 3-Oxopimeloyl-CoA; 6-Carboxyhex-2-enoyl-CoA; 6-Hydroxycyclohex-1-ene-1-carbonyl-CoA; Cyclohexa-2,5-diene-1-carbonyl-CoA; Cyclohexa-1,4-diene-1-carbonyl-CoA; Cyclohex-1-ene-1-carbonyl-CoA; 2-Hydroxycyclohexane-1-carbonyl-CoA; 2-Oxocyclohexane-1-carbonyl-CoA; 6-Oxocyclohex-1-ene-1-carbonyl-CoA; Cyclohexane-1-carboxylate; Cyclohexane-1-carbonyl-CoA; 5-Carboxy-2-pentenoyl-CoA; (S)-5-Oxo-2,5-dihydrofuran-2-acetate; 3,4-Didehydroadipyl-CoA; 3,4-Didehydroadipyl-CoA semialdehyde; 2,3-Epoxy-2,3-dihydrobenzoyl-CoA; 2,6-Dihydroxybenzoate; cis-4-Hydroxycyclohexane-1-carboxylate; 4-Oxocyclohex-2-ene-1-carboxylate; 4-Oxocyclohex-2,5-dienecarboxylate

## Related pathways
  Glycolysis / Gluconeogenesis; Citrate cycle (TCA cycle); Tyrosine metabolism; Phenylalanine metabolism; Aminobenzoate degradation; Folate biosynthesis
